# DNA replication - Fusarium oxysporum
KEGG pathway fox03030
Organism: Fusarium oxysporum (Eukaryotes > Fungi > Ascomycetes > Sordariomycetes)
The steps and any description are KEGG's general ones. This genome's genes are matched to them by orthology.
Class: Genetic Information Processing > Replication and repair

[Genes]
  FOXG_02046: minichromosome maintenance protein 5 [K02209; EC 5.6.2.3]
  FOXG_01697: minichromosome maintenance protein 7 (cell division control protein 47) [K02210; EC 5.6.2.3]
  FOXG_00552: minichromosome maintenance protein 4 (cell division control protein 54) [K02212; EC 5.6.2.3]
  FOXG_09477: DNA polymerase alpha subunit A [K02320; EC 2.7.7.7]
  FOXG_07773: DNA polymerase epsilon subunit 1 [K02324; EC 2.7.7.7]
  FOXG_05526: DNA polymerase epsilon subunit 2 [K02325; EC 2.7.7.7]
  FOXG_00208: hypothetical protein [K02326; EC 2.7.7.7]
  FOXG_01625: DNA polymerase delta subunit 1 [K02327; EC 2.7.7.7]
  FOXG_01636: DNA polymerase delta subunit 2 [K02328]
  FOXG_10590: minichromosome maintenance protein 2 [K02540; EC 5.6.2.3]
  FOXG_04212: minichromosome maintenance protein 3 [K02541; EC 5.6.2.3]
  FOXG_10431: minichromosome maintenance protein 6 [K02542; EC 5.6.2.3]
  FOXG_08091: DNA primase small subunit [K02684; EC 2.7.7.102]
  FOXG_11269: hypothetical protein [K03469; EC 3.1.26.4]
  FOXG_11369: DNA polymerase delta subunit 3 [K03504]
  FOXG_07738: DNA polymerase delta subunit 4 [K03505]
  FOXG_12720: flap endonuclease-1 [K04799; EC 3.1.-.-]
  FOXG_00337: proliferating cell nuclear antigen [K04802]
  FOXG_05284: replication factor A1 [K07466]
  FOXG_08342: replication factor A2 [K10739]
  FOXG_06205: DNA replication ATP-dependent helicase Dna2 [K10742; EC 5.6.2.3, 3.1.-.-]
  FOXG_00791: ribonuclease H2 subunit A [K10743; EC 3.1.26.4]
  FOXG_09448: DNA ligase 1 [K10747; EC 6.5.1.1, 6.5.1.6, 6.5.1.7]
  FOXG_00737: replication factor C subunit 1 [K10754]
  FOXG_00180: replication factor C subunit 2 [K10755]
  FOXG_01597: replication factor C subunit 4 [K10755]
  FOXG_00735: replication factor C subunit 5 [K10756]
  FOXG_07733: replication factor C subunit 3/5 [K10756]
